Phosphatidylinositol phosphate biosynthesis in Corynebacterium hiratae

Class: Phospholipid metabolism. Proteins placed by automatic annotation (unreviewed entries).

Member. Genes: FNY97_01445 (A0A553G3E1)
  1,2-di-(9Z-octadecenoyl)-sn-glycero-3-cytidine-5'-diphosphate + 1D-myo-inositol 3-phosphate = 1,2-di-(9Z-octadecenoyl)-sn-glycero-3-phospho-(1D-myo-inositol-3-phosphate) + CMP + H(+) [RHEA:61216]
  a CDP-1,2-diacyl-sn-glycerol + 1D-myo-inositol 3-phosphate = a 1,2-diacyl-sn-glycero-3-phospho-(1D-myo-inositol-3-phosphate) + CMP + H(+) [RHEA:60504]
